# Coenzyme metabolism > tetrahydrofolate metabolism > pterin biosynthesis > dihydroneopterin aldolase

Organism: Glycine max
Source: MapMan bin assignment (MapMan store resource 533)

Genes assigned to this bin (4):
- LOC100500602 (uncharacterized LOC100500602)
- LOC100526908 (uncharacterized LOC100526908)
- LOC100527653 (uncharacterized LOC100527653)
- LOC100792326 (dihydroneopterin aldolase 2)

Identifier: 7.5.2.3
Parent bin: Coenzyme metabolism > tetrahydrofolate metabolism > pterin biosynthesis
